Galactose metabolism in Pandoraea commovens
Subsystem of 2508289.5 (emmamglass/ProbioticsAndWomensHealth), a genome-scale metabolic model of Pandoraea commovens. It holds 3 reactions and 8 genes.
The model file names no subsystems; reactions are grouped by the subsystem or pathway that their identifiers have in BiGG, VMH, KEGG or MetaCyc, so a group may be only a fragment of its pathway.
Gene identifiers with a prefix, such as pox:MB84_15860, appear to be sequence matches in KEGG and can belong to other species.

- UDP-glucose <=> UDP-galactose in the cytosol. 4-epimerase (EC 5.1.3.2), encoded by pox:MB84_15860 or palg:HFP57_15710 or sva:SVA_1362 or com:CMT41_02260 or bsol:FSW04_21295 or mag:amb0084.
- Sucrose + H2O <=> D-Fructose + ALPHA-D-GLUCOSE in the cytosol. Sucrose Alpha-Glucohydrolase (EC 3.2.1.10, 3.2.1.20, 3.2.1.26), encoded by dco:SAMEA4475696_1400.
- 2-Dehydro-3-deoxy-D-galactonate 6-phosphate <=> Pyruvate + Glyceraldehyde3-phosphate in the cytosol. 2-Dehydro-3-Deoxy-D-Galactonate-6-Phosphate D-Glyceraldehyde-3-Phosphate-Lyase (Pyruvate-Forming) (EC 4.1.2.21, 4.1.2.55), encoded by hsl:OE_1665R.